N-acetylmuramate degradation in Streptomyces griseoflavus Tu4000

Class: Amino-sugar metabolism. Proteins placed by automatic annotation (unreviewed entries).

Member: N-acetylmuramic acid 6-phosphate etherase (EC 4.2.1.126). Genes: murQ (SSRG_03508, D9XSX9)
  N-acetyl-D-muramate 6-phosphate + H2O = N-acetyl-D-glucosamine 6-phosphate + (R)-lactate [RHEA:26410]
